Bile acid biosynthesis in Alaudala cheleensis

Class: Lipid metabolism. Proteins placed by automatic annotation (unreviewed entries).

Other members. Genes: Cyp7a1 (ALACHE_R04247, A0A7L2BZV0)
